# Cell cycle organisation > cell cycle control > regulation > MuvB/DREAM regulatory complexes > component LIN52-like

Organism: Coffea canephora
Source: MapMan bin assignment (PLAZA 5.0)

Genes assigned to this bin (2):
- Cc10_g00590
- Cc09_g10730

Identifier: 13.1.2.1.2
Parent bin: Cell cycle organisation > cell cycle control > regulation > MuvB/DREAM regulatory complexes
